Tricarboxylic acid cycle in Flavobacterium micromati

Class: Carbohydrate metabolism. Proteins placed by automatic annotation (unreviewed entries).

Sub-pathway: (S)-malate from fumarate
Step 1 of 1: fumarate hydratase (EC 4.2.1.2). Genes: fumC (SAMN05444372_104164, A0A1M5IMZ4)
  (S)-malate = fumarate + H2O [RHEA:12460]

Sub-pathway: oxaloacetate from (S)-malate (quinone route)
Step 1 of 1: malate dehydrogenase (quinone) (EC 1.1.5.4). Genes: mqo (SAMN05444372_11388, A0A1M5PSF9)
  (S)-malate + a quinone = a quinol + oxaloacetate [RHEA:46012]

Sub-pathway: isocitrate from oxaloacetate
Step 1 of 2: citrate synthase (unknown stereospecificity) (EC 2.3.3.16); citrate (Si)-synthase (EC 2.3.3.1). Genes: SAMN05444372_106115 (A0A1M5K433)
  oxaloacetate + acetyl-CoA + H2O = citrate + CoA + H(+) [RHEA:16845]
Step 2 of 2: aconitate hydratase (EC 4.2.1.3). Genes: SAMN05444372_106205 (A0A1M5KCQ3)
  citrate = D-threo-isocitrate [RHEA:10336]

Sub-pathway: succinate from succinyl-CoA (ligase route)
Step 1 of 1: succinate--CoA ligase (ADP-forming) (EC 6.2.1.5); succinate--CoA ligase (GDP-forming) (EC 6.2.1.4). Genes: sucD (SAMN05444372_105104, A0A1M5JA47), sucC (SAMN05444372_109198, A0A1M5MKF4)
  succinate + ATP + CoA = succinyl-CoA + ADP + phosphate [RHEA:17661]
  GTP + succinate + CoA = succinyl-CoA + GDP + phosphate [RHEA:22120]
